# Protein biosynthesis > ribosome biogenesis > rRNA biosynthesis > post-transcriptional rRNA modification

Organism: Daucus carota
Source: MapMan bin assignment (PLAZA 5.0)

Protein biosynthesis > ribosome biogenesis > rRNA biosynthesis > post-transcriptional rRNA modification > methylation (10):
- DCAR_003150
- DCAR_003645
- DCAR_006628
- DCAR_007811
- DCAR_016408
- DCAR_017320
- DCAR_019823
- DCAR_021613
- DCAR_023894
- DCAR_025277

Protein biosynthesis > ribosome biogenesis > rRNA biosynthesis > post-transcriptional rRNA modification > pseudouridylation (5):
DCAR_012988 DCAR_019194 DCAR_020218 DCAR_014174 DCAR_005490

Identifier: 17.1.1.2
Parent bin: Protein biosynthesis > ribosome biogenesis > rRNA biosynthesis
Child terms with annotated genes: Protein biosynthesis > ribosome biogenesis > rRNA biosynthesis > post-transcriptional rRNA modification > methylation (10); Protein biosynthesis > ribosome biogenesis > rRNA biosynthesis > post-transcriptional rRNA modification > pseudouridylation (5)
